Carbohydrate-active enzymes of one genome, by CAZy family (locus or protein name [GenBank protein]).
Glycoside Hydrolases (GH) in 44 proteins; GlycosylTransferases (GT) in 32 proteins; Polysaccharide Lyases (PL) in 2 proteins; Carbohydrate Esterases (CE) in 5 proteins; Carbohydrate-Binding Modules (CBM) in 10 proteins

GH3
  ACEQ38_20800 (NagZ) [XFG24304.1]
GH5
  ACEQ38_00415 [XFG24182.1]
GH6+CBM2
  ACEQ38_19505 (ChbA) [XFG25496.1]
GH13
  ACEQ38_10430 (TreS) [XFG21503.1]
GH15
  ACEQ38_06600 [XFG23746.1]
GH18
  ACEQ38_17250 [XFG24979.1]
GH23
  ACEQ38_22110 [XFG24543.1]
  ACEQ38_01170 [XFG22800.1]
  ACEQ38_18000 [XFG25108.1]
  ACEQ38_03130 [XFG23142.1]
  ACEQ38_21275 [XFG24395.1]
  ACEQ38_17070 [XFG24953.1]
  ACEQ38_16090 [XFG24173.1]
GH23+CBM50
  ACEQ38_21790 [XFG24483.1]
GH24
  ACEQ38_22140 [XFG24549.1]
GH28
  ACEQ38_19955 (fragment) [XFG25435.1]
  ACEQ38_17540 [XFG25031.1]
  ACEQ38_19965 [XFG25437.1]
  ACEQ38_15775 [XFG24166.1]
GH31
  ACEQ38_20720 [XFG24292.1]
GH32
  ACEQ38_23305 [XFG24755.1]
GH37
  ACEQ38_17260 (TreA) [XFG24981.1]
GH73
  ACEQ38_03755 (FlgJ) [XFG23252.1]
GH88
  ACEQ38_20385 [XFG24230.1]
GH102
  ACEQ38_02795 [XFG23084.1]
GH103
  ACEQ38_04545 [XFG23389.1]
  ACEQ38_21495 (MltB) [XFG24432.1]
GH104
  ACEQ38_07765 [XFG24091.1]
  ACEQ38_11815 [XFG21744.1]
  ACEQ38_09090 [XFG21264.1]
  ACEQ38_24465 [XFG25683.1]
GH135
  ACEQ38_16665 [XFG24878.1]
GH166+CE21
  ACEQ38_15865 [XFG22475.1]
GH186
  ACEQ38_10305 [XFG21480.1]
  ACEQ38_01795 [XFG22908.1]
  ACEQ38_02630 [XFG23052.1]
GH191
  ACEQ38_10020 [XFG21431.1]
GHnc
  ACEQ38_17580 [XFG25039.1]
  ACEQ38_02685 [XFG23063.1]
  ACEQ38_06740 [XFG23766.1]
GHnc+GH13
  ACEQ38_10425 [XFG21502.1]
GT1
  ACEQ38_11275 (fragment) [XFG21654.1]
GT2
  ACEQ38_09805 [XFG21392.1]
  ACEQ38_00675 [XFG22708.1]
  ACEQ38_17350 (PgaC) [XFG24996.1]
  ACEQ38_00965 [XFG22760.1]
  ACEQ38_09810 [XFG21393.1]
  ACEQ38_00875 [XFG22746.1]
  ACEQ38_09800 [XFG21391.1]
  ACEQ38_02625 (MdoH) [XFG23051.1]
  ACEQ38_07625 [XFG23929.1]
  ACEQ38_00685 [XFG22709.1]
GT4
  ACEQ38_05285 [XFG23517.1]
  ACEQ38_05875 [XFG23623.1]
  ACEQ38_05855 [XFG23619.1]
GT5
  ACEQ38_10420 (GlgA) [XFG21501.1]
GT9
  ACEQ38_00655 (WaaC) [XFG22705.1]
  ACEQ38_12760 (WaaF) [XFG21914.1]
GT19
  ACEQ38_07135 (LpxB) [XFG23838.1]
GT20
  ACEQ38_11510 (OtsA) [XFG21692.1]
GT28
  ACEQ38_02980 (MurG) [XFG23115.1]
GT30
  ACEQ38_00650 (WaaA) [XFG22704.1]
GT32
  ACEQ38_03820 [XFG23263.1]
GT41
  ACEQ38_17305 [XFG24990.1]
GT51
  ACEQ38_02230 [XFG22984.1]
GT83
  ACEQ38_04630 [XFG23404.1]
  ACEQ38_07610 [XFG23926.1]
GT104
  ACEQ38_20790 (EarP) [XFG24303.1]
GT119
  ACEQ38_02975 (FtsW) [XFG23114.1]
  ACEQ38_16215 (RodA) [XFG22535.1]
GT121
  ACEQ38_09815 [XFG21394.1]
  ACEQ38_12730 [XFG21908.1]
GT122
  ACEQ38_00680 [XFG24187.1]
PL3
  ACEQ38_03325 [XFG23179.1]
PLnc
  ACEQ38_05870 [XFG23622.1]
CE4
  ACEQ38_05170 (PuuE) [XFG23497.1]
CE4+GH153
  ACEQ38_17345 (PgaB) [XFG25550.1]
CE8
  ACEQ38_23035 [XFG24708.1]
CE11
  ACEQ38_03015 (LpxC) [XFG23121.1]
CBM32
  ACEQ38_17270 [XFG24983.1]
CBM32+CBM32
  ACEQ38_09450 [XFG21329.1]
CBM48+GH13
  ACEQ38_10435 (GlgB) [XFG21504.1]
CBM50
  ACEQ38_16185 [XFG22529.1]
  ACEQ38_09510 (LysM) [XFG21339.1]
  ACEQ38_20755 [XFG24299.1]
  ACEQ38_08545 [XFG21173.1]
CBM63
  ACEQ38_19570 [XFG25366.1]

Name of this entry: Ralstonia syzygii subsp. celebesensis NCPPB 3727.